A KEGG organism pathway
Organism: Leuresthes tenuis (California grunion) (Eukaryotes > Animals > Fishes > other Teleostei)
Projected from a reference pathway through KEGG orthologs, so not all of it need apply to this organism.
Only part of this genome's gene assignments is listed here.

Reactions
2-Oxo-3-hydroxy-4-phosphobutanoate <=> O-Phospho-4-hydroxy-L-threonine. O-Phospho-4-hydroxy-L-threonine + 2-Oxoglutarate <=> 2-Oxo-3-hydroxy-4-phosphobutanoate + L-Glutamate (R05085, EC 2.6.1.52). Catalysed by phosphoserine aminotransferase: psat1 (140309600).
Pyridoxine phosphate => Pyridoxal phosphate. Pyridoxine phosphate + Oxygen <=> Hydrogen peroxide + Pyridoxal phosphate (R00278, EC 1.4.3.5). Catalysed by pyridoxamine 5'-phosphate oxidase: pnpo (140278460).
Pyridoxal phosphate => Pyridoxal. Pyridoxal phosphate + H2O <=> Pyridoxal + Orthophosphate (R00173, EC 3.1.3.74). Catalysed by pyridoxal phosphatase: pdxp (140309686); pyridoxal phosphate phosphatase PHOSPHO2: phospho2 (140302187).
Pyridoxine <=> Pyridoxal. Pyridoxine + Oxygen <=> Pyridoxal + Hydrogen peroxide (R01711, EC 1.4.3.5). Catalysed by pyridoxamine 5'-phosphate oxidase: pnpo.
Pyridoxine phosphate => Pyridoxine. Pyridoxine + Orthophosphate <=> Pyridoxine phosphate + H2O (R01911, EC 3.1.3.74). Catalysed by pyridoxal phosphatase: pdxp; pyridoxal phosphate phosphatase PHOSPHO2: phospho2.
Pyridoxamine phosphate => Pyridoxal phosphate. Pyridoxamine phosphate + H2O + Oxygen <=> Pyridoxal phosphate + Ammonia + Hydrogen peroxide (R00277, EC 1.4.3.5). Catalysed by pyridoxamine 5'-phosphate oxidase: pnpo.
Pyridoxamine <=> Pyridoxal. Pyridoxamine + H2O + Oxygen <=> Pyridoxal + Ammonia + Hydrogen peroxide (R01710, EC 1.4.3.5). Catalysed by pyridoxamine 5'-phosphate oxidase: pnpo.
Pyridoxamine phosphate => Pyridoxamine. Pyridoxamine + Orthophosphate <=> Pyridoxamine phosphate + H2O (R02494, EC 3.1.3.74). Catalysed by pyridoxal phosphatase: pdxp; pyridoxal phosphate phosphatase PHOSPHO2: phospho2.

This pathway is Vitamin B6 metabolism - Leuresthes tenuis (California grunion).
KEGG pathway ltu00750
Class: Metabolism > Metabolism of cofactors and vitamins
